Phospholipid metabolism in Sphingobium terrigena

Class: Lipid metabolism. Proteins placed by automatic annotation (unreviewed entries).

Member: acyl phosphate:glycerol-3-phosphate acyltransferase (EC 2.3.1.275). Genes: plsY (D0Z70_09910, A0A418YTA3)
  an acyl phosphate + sn-glycerol 3-phosphate = a 1-acyl-sn-glycero-3-phosphate + phosphate [RHEA:34075]
Member: phosphate acyltransferase (EC 2.3.1.274). Genes: plsX (D0Z70_12965, A0A418YRV7)
  a fatty acyl-[ACP] + phosphate = an acyl phosphate + holo-[ACP] [RHEA:42292]
